FAD biosynthesis in Rhodococcus rhodnii LMG 5362

Class: Cofactor biosynthesis. Proteins placed by automatic annotation (unreviewed entries).

Sub-pathway: FAD from FMN
Step 1 of 1: FAD synthase (EC 2.7.7.2); riboflavin kinase (EC 2.7.1.26). Genes: Rrhod_1534 (R7WP28)
  FMN + ATP + H(+) = FAD + diphosphate [RHEA:17237]
  riboflavin + ATP = FMN + ADP + H(+) [RHEA:14357]
